Polypeptide chain elongation in Mycolicibacterium elephantis DSM 44368

Class: Protein biosynthesis. Proteins placed by automatic annotation (unreviewed entries).

Other members. Genes: efp (MELE44368_09860, A0A439DLG9)
